Molybdopterin biosynthesis in Parageobacillus thermoglucosidasius NCIMB 11955

Genome GCF_001700985.1 (Bacilli); 11 of 12 orthologous groups present.

- ModA, ABC-type molybdate transport system, periplasmic component (COG0725): BCV53_RS13230 (WP_013400798.1, 265 aa)
- ModB, ABC-type molybdate transport system, permease component (COG4149): BCV53_RS07220 (WP_003252394.1, 224 aa)
- MoaA, GTP 3',8-cyclase MoaA (COG2896; EC 4.1.99.22): BCV53_RS07225 (WP_013401467.1, 340 aa)
- MoaC, Molybdenum cofactor biosynthesis enzyme MoaC (COG0315; EC 4.6.1.17): BCV53_RS04545 (WP_003253392.1, 173 aa)
- MoaE, Molybdopterin synthase catalytic subunit MoaE (COG0314; EC 2.8.1.12): BCV53_RS07245 (WP_013401465.1, 156 aa)
- MoaD, Molybdopterin synthase sulfur carrier subunit MoaD (COG1977; EC 2.8.1.12): BCV53_RS07250 (WP_013401464.1, 76 aa)
- MobA, Molybdopterin-guanine dinucleotide biosynthesis protein A (COG0746; EC 2.7.7.77): BCV53_RS07190 (WP_232511576.1, 195 aa)
- MobB, Molybdopterin-guanine dinucleotide biosynthesis adapter protein (COG1763): BCV53_RS07240 (WP_013401466.1, 170 aa)
- ThiF, Molybdopterin biosynthesis adenylyltransferase (COG0476; EC 2.7.7.80): BCV53_RS06615 (WP_003252598.1, 341 aa)
- MoeA, Molybdopterin Mo-transferase (COG0303; EC 2.10.1.1): BCV53_RS07235 (WP_042383611.1, 419 aa)
- MoaB, Molybdopterin adenylyltransferase MoaB/MogA (COG0521; EC 2.7.7.75): BCV53_RS18300 (WP_003248630.1, 171 aa)
Not found in this genome: ModC (COG4148)
